Carotenoid biosynthesis in Dictyostelium discoideum AX4
Subsystem of Path2Models BMID000000141759, a genome-scale metabolic model of Dictyostelium discoideum AX4. It holds 1 reaction and 1 gene.
The model assigns no subsystems; reactions are grouped by the KEGG pathway of their KEGG reaction, so a group may be only a fragment of its pathway. Arrows are two-way because the pipeline did not curate directions.

- 2 Farnesyl diphosphate <=> diphosphate(3-) + presqualene diphosphate in the intracellular. farnesyl-diphosphate:farnesyl-diphosphate farnesyltransferase (EC 2.5.1.-, 2.5.1.103, 2.5.1.21, 2.5.1.96), encoded by fdfT.